Organism: Panicum hallii
Source: MapMan bin assignment (PLAZA 5.0)

Genes assigned to this bin (9):
Pahal.1G347900, Pahal.1G351000, Pahal.3G131000, Pahal.4G005200, Pahal.4G050100, Pahal.4G356000, Pahal.5G479400, Pahal.6G039600, Pahal.7G266700

MapMan bin: RNA biosynthesis > transcriptional regulation > MYB  transcription factor superfamily > transcription factor (REVEILLE)
Identifier: 15.5.2.4
Parent bin: RNA biosynthesis > transcriptional regulation > MYB  transcription factor superfamily
